A KEGG organism pathway
Organism: Candidatus Blochmannia vicinus (nom. nud.) (Prokaryotes > Bacteria > Enterobacteria > Blochmanniella)
Projected from a reference pathway through KEGG orthologs, so not all of it need apply to this organism.

[Reaction sequence 1]
Step 1: Sulfate <=> Adenylyl sulfate. ATP + Sulfate <=> Diphosphate + Adenylyl sulfate (R00529, EC 2.7.7.4). Catalysed by sulfate adenylyltransferase subunit 1: cysN (M9408_02405); sulfate adenylyltransferase subunit 2: cysD (M9408_02400).
Step 2: Adenylyl sulfate => 3'-Phosphoadenylyl sulfate. ATP + Adenylyl sulfate <=> ADP + 3'-Phosphoadenylyl sulfate (R00509, EC 2.7.1.25). Catalysed by adenylylsulfate kinase: cysC (M9408_02410).
Step 3: 3'-Phosphoadenylyl sulfate => Sulfite. Thioredoxin + 3'-Phosphoadenylyl sulfate <=> Thioredoxin disulfide + Sulfite + Adenosine 3',5'-bisphosphate (R02021, EC 1.8.4.8). Catalysed by phosphoadenosine phosphosulfate reductase: M9408_02390.
Step 4: Sulfite <=> Hydrogen sulfide. Hydrogen sulfide + 3 NADP+ + 3 H2O <=> Sulfite + 3 NADPH + 3 H+ (R00858, EC 1.8.1.2). Catalysed by sulfite reductase (NADPH) flavoprotein alpha-component: cysJ (M9408_02380); sulfite reductase (NADPH) hemoprotein beta-component: cysI (M9408_02385).

[Reaction sequence 2]
Step 1: L-Serine => O-Acetyl-L-serine. L-Serine + Acetyl-CoA <=> O-Acetyl-L-serine + CoA (R00586, EC 2.3.1.30). Catalysed by serine O-acetyltransferase: cysE (M9408_01395).
Step 2: O-Acetyl-L-serine + Hydrogen sulfide => L-Cysteine. O-Acetyl-L-serine + Hydrogen sulfide <=> L-Cysteine + Acetate (R00897, EC 2.5.1.47). Catalysed by cysteine synthase: cysK (M9408_00895).

[Further reactions]
3'-Phosphoadenylyl sulfate => Adenylyl sulfate. 3'-Phosphoadenylyl sulfate + H2O <=> Adenylyl sulfate + Orthophosphate (R00508, EC 3.1.3.7). Catalysed by 3'(2'), 5'-bisphosphate nucleotidase: cysQ (M9408_02010).
O-Succinyl-L-homoserine + Hydrogen sulfide => Succinate + L-Homocysteine. O-Succinyl-L-homoserine + Hydrogen sulfide <=> L-Homocysteine + Succinate (R01288, EC 2.5.1.48). Catalysed by cystathionine gamma-synthase: metB (M9408_01370).
L-Homoserine => O-Succinyl-L-homoserine. Succinyl-CoA + L-Homoserine <=> CoA + O-Succinyl-L-homoserine (R01777, EC 2.3.1.46). Catalysed by homoserine O-succinyltransferase/O-acetyltransferase: metA (M9408_01555).

[Other genes on the map]
cysP (M9408_00925): thiosulfate ABC transporter substrate-binding protein CysP [K02048]
cysT (M9408_00920): sulfate/thiosulfate ABC transporter permease CysT [K02046]
M9408_00915: sulfate ABC transporter permease subunit [K02047]
cysA (M9408_00910): sulfate/thiosulfate ABC transporter ATP-binding protein CysA [K02045; EC 7.3.2.3]

[Compounds on the reference map, across all species]
Acetate; Succinate; 3'-Phosphoadenylyl sulfate; Adenosine 3',5'-bisphosphate; Sulfate; L-Serine; L-Methionine; Acetaldehyde; Sulfur; Sulfite; L-Cysteine; L-Homocysteine; Propanoate; Adenylyl sulfate; Taurine; L-Homoserine; Hydrogen sulfide; Thiosulfate; Methanethiol; Acrylic acid; Dimethyl sulfide; Propenoyl-CoA; O-Acetyl-L-serine; 3-Hydroxypropanoate; O-Succinyl-L-homoserine; 4-Methylthio-2-oxobutanoic acid; Trithionate; Tetrathionate; S-Methyl-L-methionine; 2-(Methylthio)ethanesulfonate; S,S-Dimethyl-beta-propiothetin; 3-(Methylthio)propanoate; Dimethyl sulfone; Dimethyl sulfoxide; Methanesulfonic acid; Alkanesulfonate; S-Sulfanylglutathione; Polysulfide; 3-(Methylthio)propanoyl-CoA; 3-(Methylthio)acryloyl-CoA; (2R)-2-Hydroxy-4-(methylsulfanyl)butanoate; (2R)-4-(Dimethylsulfaniumyl)-2-hydroxybutanoate; Protein-trisulfide; 3-Aminopropyl(dimethyl)sulfanium; 3-Dimethylsulfoniopropionaldehyde

This pathway is Sulfur metabolism - Candidatus Blochmannia vicinus (nom. nud.).
KEGG pathway bvx00920
Class: Metabolism > Energy metabolism

Sulfur is an essential element for life and the metabolism of organic sulfur compounds plays an important role in the global sulfur cycle. Sulfur occurs in various oxidation states ranging from +6 in sulfate to -2 in sulfide (H2S). Sulfate reduction can occur in both an energy consuming assimilatory pathway and an energy producing dissimilatory pathway. The assimilatory pathway, which is found in a wide range of organisms, produces reduced sulfur compounds for the biosynthesis of S-containing amino acids and does not lead to direct excretion of sulfide. In the dissimilatory pathway, which is restricted to obligatory anaerobic bacterial and archaeal lineages, sulfate (or sulfur) is the terminal electron acceptor of the respiratory chain producing large quantities of inorganic sulfide. Both pathways start from the activation of sulfate by reaction with ATP to form adenylyl sulfate (APS). In the assimilatory pathway APS is converted to 3'-phosphoadenylyl sulfate (PAPS) and then reduced to sulfite, and sulfite is further reduced to sulfide by the assimilatory sulfite reductase. In the dissimilatory pathway APS is directly reduced to sulfite, and sulfite is further reduced to sulfide by the dissimilatory sulfite reductase. The capacity for oxidation of sulfur is quite widespread among bacteria and archaea, comprising phototrophs and chemolithoautotrophs. The SOX (sulfur-oxidation) system is a well-known sulfur oxidation pathway and is found in both photosynthetic and non-photosynthetic sulfur-oxidizing bacteria. Green sulfur bacteria and purple sulfur bacteria carry out anoxygenic photosynthesis with reduced sulfur compounds such as sulfide and elemental sulfur, as well as thiosulfate (in some species with the SOX system), as the electron donor for photoautotrophic growth. In some chemolithoautotrophic sulfur oxidizers (such as Thiobacillus denitrificans), it has been suggested that dissimilatory sulfur reduction enzymes operate in the reverse direction, forming a sulfur oxidation pathway from sulfite to APS and then to sulfate.

[Modules complete in this genome]
Cysteine biosynthesis, serine => cysteine (M00021)
Assimilatory sulfate reduction, sulfate => H2S (M00176)

[Related pathways]
Glycine, serine and threonine metabolism; Cysteine and methionine metabolism; Propanoate metabolism; Methane metabolism; Other carbon fixation pathways
